Organism: Populus trichocarpa

Inferred computationally, by protein orthology, from the curated rice pathway; names of forms and residue numbers follow that pathway's proteins.

Steps, following the curated links (steps without a link are placed after those that make their inputs):

(1) Fructose 1,6-bisphosphate <=> dihydroxyacetone phosphate + glyceraldehyde 3-phosphate [cytosol]
Reaction: F1,6PP => DHAP + GA3P
Takes place in: cytosol
Catalysed by: fructose-bisphosphate aldolase, fructose-bisphosphate aldolase activity (EC 4.1.2.13)
Where:
  F1,6PP = beta-D-fructofuranose 1,6-bisphosphate(4-)
  DHAP = glycerone phosphate(2-)
  GA3P = D-glyceraldehyde 3-phosphate(2-)
  fructose-bisphosphate aldolase = any of Homologues of fructose-bisphospate aldolase (LOC_OS01G67860.1)
  Homologues of fructose-bisphospate aldolase (LOC_OS01G67860.1) = any of LOC18100476, LOC7488954
Followed by: step 2
Leads on, in another pathway, to: Fructose-bisphosphatase; D-glyceraldehyde 3-phosphate <=> dihydroxyacetone phosphate

(2) D-glyceraldehyde 3-phosphate + NAD+ + orthophosphate <=> 1,3-bisphospho-D-glycerate + NADH + H+ [cytosol]
Reaction: GA3P + NAD+ + Pi => 1,3BPG + NADH + H+
Takes place in: cytosol
Catalysed by: Homologues of glyceraldehyde-3-phosphate dehydrogenase (LOC_OS08G03290.1), glyceraldehyde-3-phosphate dehydrogenase (NAD+) (phosphorylating) activity (EC 1.2.1.12)
Where:
  1,3BPG = 3-phosphonato-D-glyceroyl phosphate(4-)
  Homologues of glyceraldehyde-3-phosphate dehydrogenase (LOC_OS08G03290.1) = any of LOC7454689, LOC7467691, LOC7480933, LOC7484457, LOC7460038
Followed by: step 3
Leads on, in another pathway, to: 1,3-bisphospho-D-glycerate + ADP <=> 3-phosphoglycerate + ATP; Fructose 1,6-bisphosphate <=> dihydroxyacetone phosphate + glyceraldehyde 3-phosphate

(3) 1,3-bisphospho-D-glycerate + ADP <=> 3-phosphoglycerate + ATP [cytosol]
Reaction: 1,3BPG + ADP => 3PG + ATP
Takes place in: cytosol
Catalysed by: phosphoglycerate kinase, phosphoglycerate kinase activity (EC 2.7.2.3)
Where:
  3PG = 3-phosphonato-D-glycerate(3-)
  phosphoglycerate kinase = any of Homologues of phosphoglycerate kinase (LOC_OS02G07260.1)
  Homologues of phosphoglycerate kinase (LOC_OS02G07260.1) = any of LOC7492954, LOC7460679
Leads on, in another pathway, to: Glyceraldehyde-3-phosphate dehydrogenase (NAD(P)) (phosphorylating)

(4) alpha-D-glucose 6-phosphate <=> fructose-6-phosphate [cytosol]
Reaction: G6P => Fru(6)P
Takes place in: cytosol
Catalysed by: glucose 6-phosphate isomerases, glucose-6-phosphate isomerase activity (EC 5.3.1.9)
Where:
  G6P = alpha-D-glucose 6-phosphate(2-)
  Fru(6)P = beta-D-fructofuranose 6-phosphate(2-)
  glucose 6-phosphate isomerases = any of LOC7483947, LOC7461813
Follows, from another pathway: Phosphoglucomutase

Participating genes (11): LOC18100476, LOC7454689, LOC7460038, LOC7460679, LOC7461813, LOC7467691, LOC7480933, LOC7483947, LOC7484457, LOC7488954, LOC7492954

Pathway: Cytosolic glycolysis
Plant Reactome R-PTI-1119570; GO: glycolytic process (GO:0006096)

Parent pathway: Carbohydrate metabolism